Pathway: Nicotinate and nicotinamide metabolism - Aphelocoma coerulescens (scrub jay)
KEGG pathway acoe00760
Organism: Aphelocoma coerulescens (scrub jay) (Eukaryotes > Animals > Birds > Passeriformes)
The steps and any description are KEGG's general ones. This genome's genes are matched to them by orthology.
Only part of this genome's gene assignments is listed here.
Class: Metabolism > Metabolism of cofactors and vitamins

## Reactions
Nicotinate D-ribonucleotide <=> Deamino-NAD+. ATP + Nicotinate D-ribonucleotide <=> Diphosphate + Deamino-NAD+ (R03005, EC 2.7.7.1, 2.7.7.18). Catalysed by nicotinamide mononucleotide adenylyltransferase: NMNAT2 (138113874), NMNAT3 (138114708), NMNAT1 (138121518).
Deamino-NAD+ => NAD+. ATP + Deamino-NAD+ + L-Glutamine + H2O <=> AMP + Diphosphate + NAD+ + L-Glutamate (R00257, EC 6.3.5.1). Catalysed by NAD+ synthase (glutamine-hydrolysing): NADSYN1 (138111157).
Nicotinate D-ribonucleotide <=> Nicotinate. Nicotinate D-ribonucleotide + Diphosphate + ADP + Orthophosphate <=> Nicotinate + 5-Phospho-alpha-D-ribose 1-diphosphate + ATP + H2O + H+ (R01724, EC 6.3.4.21). Catalysed by nicotinate phosphoribosyltransferase: NAPRT (138105515).
Nicotinate D-ribonucleotide => Nicotinate D-ribonucleoside. Nicotinate D-ribonucleotide + H2O <=> Nicotinate D-ribonucleoside + Orthophosphate (R03346, EC 3.1.3.5). Catalysed by 5'-nucleotidase: NT5C1B (138108672), 138111359, NT5C2 (138112595), NT5M (138118764), NT5C (138119971), 138121820, NT5C1A (138122015); 5'-nucleotidase: NT5E (138108484).
Nicotinate D-ribonucleoside <=> Nicotinate. Nicotinate D-ribonucleoside + Orthophosphate <=> Nicotinate + alpha-D-Ribose 1-phosphate + H+ (R02295, EC 2.4.2.1). Catalysed by purine-nucleoside phosphorylase: PNP (138100683), 138117160.
Nicotinate D-ribonucleoside => Nicotinate D-ribonucleotide. Nicotinate D-ribonucleotide + ADP <=> Nicotinate D-ribonucleoside + ATP (R03347, EC 2.7.1.173). Catalysed by nicotinamide/nicotinate riboside kinase: NMRK2 (138099563), NMRK1 (138103912), 138116673.
Deamino-NAD+ => Nicotinate D-ribonucleotide. Deamino-NAD+ + H2O <=> AMP + Nicotinate D-ribonucleotide (R03004, EC 3.6.1.22, 3.6.1.9). Catalysed by ectonucleotide pyrophosphatase/phosphodiesterase family member 1/3: 138108305, ENPP3 (138108306); NAD+ diphosphatase: NUDT13 (138112190).
NAD+ => Nicotinamide. NAD+ + H2O <=> Nicotinamide + ADP-ribose (R00102, EC 3.2.2.6). Catalysed by ADP-ribosyl cyclase 1: 138109953; ADP-ribosyl cyclase 2: 138109952; NAD(+) hydrolase SARM1: SARM1 (138120704).
Nicotinamide => 1-Methylnicotinamide. S-Adenosyl-L-methionine + Nicotinamide + H+ <=> S-Adenosyl-L-homocysteine + 1-Methylnicotinamide (R01269, EC 2.1.1.1). Catalysed by nicotinamide N-methyltransferase: NNMT (138098204).
1-Methylnicotinamide => N1-Methyl-4-pyridone-5-carboxamide. 1-Methylnicotinamide + Oxygen + H2O <=> N1-Methyl-4-pyridone-5-carboxamide + Hydrogen peroxide + H+ (R04085, EC 1.2.3.1). Catalysed by aldehyde oxidase: AOX1 (138113612).
1-Methylnicotinamide => N1-Methyl-2-pyridone-5-carboxamide. 1-Methylnicotinamide + Oxygen + H2O <=> N1-Methyl-2-pyridone-5-carboxamide + Hydrogen peroxide + H+ (R08408, EC 1.2.3.1). Catalysed by aldehyde oxidase: AOX1.
NAD+ => Nicotinamide D-ribonucleotide. NAD+ + H2O <=> AMP + Nicotinamide D-ribonucleotide (R00103, EC 3.6.1.22, 3.6.1.9). Catalysed by ectonucleotide pyrophosphatase/phosphodiesterase family member 1/3: 138108305, ENPP3; NAD+ diphosphatase: NUDT13.
Nicotinamide D-ribonucleotide <=> NAD+. ATP + Nicotinamide D-ribonucleotide <=> Diphosphate + NAD+ (R00137, EC 2.7.7.1, 2.7.7.18). Catalysed by nicotinamide mononucleotide adenylyltransferase: NMNAT2, NMNAT3, NMNAT1.
NAD+ => NADP+. ATP + NAD+ <=> ADP + NADP+ (R00104, EC 2.7.1.23). Catalysed by NAD+ kinase: NADK2 (138103811), NADK (138121311).
NADP+ => Nicotinamide. NADP+ + Nicotinate <=> Nicotinamide + Nicotinic acid adenine dinucleotide phosphate (R00119, EC 2.4.99.20). Catalysed by ADP-ribosyl cyclase 1: 138109953; ADP-ribosyl cyclase 2: 138109952.
NAD+ => Nicotinamide. NAD+ + Histone N6-acetyl-L-lysine + H2O <=> Nicotinamide + Histone-L-lysine + O-Acetyl-ADP-ribose + H+ (R10633, EC 2.3.1.286). Catalysed by NAD-dependent protein deacetylase sirtuin 1: SIRT1 (138112254); NAD-dependent protein deacetylase sirtuin 2: SIRT2 (138100513); NAD-dependent protein deacetylase sirtuin 3: SIRT3 (138111038); NAD-dependent protein deacetylase/lipoamidase sirtuin 4: SIRT4 (138119265); NAD-dependent protein deacetylase sirtuin 5: SIRT5 (138106794); NAD-dependent protein deacetylase sirtuin 6: SIRT6 (138099744); NAD-dependent protein deacetylase sirtuin 7: SIRT7 (138120218).
NAD+ => Nicotinamide. NAD+ + Protein N6-acetyl-L-lysine + H2O <=> Nicotinamide + Protein lysine + O-Acetyl-ADP-ribose + H+ (R10634, EC 2.3.1.286). Catalysed by NAD-dependent protein deacetylase sirtuin 1: SIRT1; NAD-dependent protein deacetylase sirtuin 2: SIRT2; NAD-dependent protein deacetylase sirtuin 3: SIRT3; NAD-dependent protein deacetylase/lipoamidase sirtuin 4: SIRT4; NAD-dependent protein deacetylase sirtuin 5: SIRT5; NAD-dependent protein deacetylase sirtuin 6: SIRT6; NAD-dependent protein deacetylase sirtuin 7: SIRT7.
NAD+ <=> NADP+. NADPH + NAD+ + H+ <=> NADP+ + NADH + H+ (R13176, EC 7.1.1.1). Catalysed by proton-translocating NAD(P)+ transhydrogenase: NNT (138103184).
Nicotinamide D-ribonucleotide <=> Nicotinamide. Nicotinamide D-ribonucleotide + Diphosphate <=> Nicotinamide + 5-Phospho-alpha-D-ribose 1-diphosphate (R01271, EC 2.4.2.12). Catalysed by nicotinamide phosphoribosyltransferase: NAMPT (138098267).
Nicotinamide D-ribonucleotide => Nicotinamide-beta-riboside. Nicotinamide D-ribonucleotide + H2O <=> Nicotinamide-beta-riboside + Orthophosphate (R02323, EC 3.1.3.5). Catalysed by 5'-nucleotidase: NT5C1B, 138111359, NT5C2, NT5M, NT5C, 138121820, NT5C1A; 5'-nucleotidase: NT5E.
Nicotinamide-beta-riboside <=> Nicotinamide. Nicotinamide-beta-riboside + Orthophosphate <=> Nicotinamide + alpha-D-Ribose 1-phosphate (R02294, EC 2.4.2.1). Catalysed by purine-nucleoside phosphorylase: PNP, 138117160.
Nicotinamide-beta-riboside => Nicotinamide D-ribonucleotide. ATP + Nicotinamide-beta-riboside <=> ADP + Nicotinamide D-ribonucleotide (R02324, EC 2.7.1.22). Catalysed by nicotinamide/nicotinate riboside kinase: NMRK2, NMRK1, 138116673.

## Modules complete in this genome
NAD biosynthesis, tryptophan => quinolinate => NAD (M00912)
